A KEGG organism pathway
Organism: Myroides albus (Prokaryotes > Bacteria > Bacteroidota > Myroides)
The steps and any description are KEGG's general ones. This genome's genes are matched to them by orthology.

## Reaction sequence 1
(1) L-Aspartate => 4-Phospho-L-aspartate. ATP + L-Aspartate <=> ADP + 4-Phospho-L-aspartate (R00480, EC 2.7.2.4). Catalysed by aspartate kinase: NWE55_06565, NWE55_10680; bifunctional aspartokinase / homoserine dehydrogenase 1: thrA (NWE55_06005), thrA (NWE55_14175).
(2) 4-Phospho-L-aspartate => L-Aspartate 4-semialdehyde. L-Aspartate 4-semialdehyde + Orthophosphate + NADP+ <=> 4-Phospho-L-aspartate + NADPH + H+ (R02291, EC 1.2.1.11). Catalysed by aspartate-semialdehyde dehydrogenase: NWE55_06230.
(3) L-Aspartate 4-semialdehyde => (2S,4S)-4-Hydroxy-2,3,4,5-tetrahydrodipicolinate. L-Aspartate 4-semialdehyde + Pyruvate <=> (2S,4S)-4-Hydroxy-2,3,4,5-tetrahydrodipicolinate + H2O (R10147, EC 4.3.3.7). Catalysed by 4-hydroxy-tetrahydrodipicolinate synthase: dapA (NWE55_03610).
(4) (2S,4S)-4-Hydroxy-2,3,4,5-tetrahydrodipicolinate => 2,3,4,5-Tetrahydrodipicolinate. 2,3,4,5-Tetrahydrodipicolinate + NAD+ + H2O <=> (2S,4S)-4-Hydroxy-2,3,4,5-tetrahydrodipicolinate + NADH + H+ (R04198, EC 1.17.1.8). Catalysed by 4-hydroxy-tetrahydrodipicolinate reductase: dapB (NWE55_10955). Alternatively: 2,3,4,5-Tetrahydrodipicolinate + NADP+ + H2O <=> (2S,4S)-4-Hydroxy-2,3,4,5-tetrahydrodipicolinate + NADPH + H+ (R04199, EC 1.17.1.8). Catalysed by 4-hydroxy-tetrahydrodipicolinate reductase: dapB.
(5) 2,3,4,5-Tetrahydrodipicolinate => L-2-Amino-6-oxoheptanedioate. L-2-Amino-6-oxoheptanedioate <=> 2,3,4,5-Tetrahydrodipicolinate + H2O (R04336). Non-enzymatic.
(6) L-2-Amino-6-oxoheptanedioate <=> meso-2,6-Diaminoheptanedioate. meso-2,6-Diaminoheptanedioate + NADP+ + H2O <=> L-2-Amino-6-oxoheptanedioate + Ammonia + NADPH + H+ (R02755, EC 1.4.1.16). Catalysed by diaminopimelate dehydrogenase: NWE55_15780.
(7) meso-2,6-Diaminoheptanedioate => L-Lysine. meso-2,6-Diaminoheptanedioate <=> L-Lysine + CO2 (R00451, EC 4.1.1.20). Catalysed by diaminopimelate decarboxylase: lysA (NWE55_10685).

## Reaction sequence 2 (genes listed for only part of it)
(1) L-Aspartate => 4-Phospho-L-aspartate. Reaction R00480 (NWE55_06565, NWE55_10680, thrA), as in step 1 of reaction sequence 1.
(2) 4-Phospho-L-aspartate => L-Aspartate 4-semialdehyde. Reaction R02291 (NWE55_06230), as in step 2 of reaction sequence 1.
(3) L-Aspartate 4-semialdehyde => (2S,4S)-4-Hydroxy-2,3,4,5-tetrahydrodipicolinate. Reaction R10147 (dapA), as in step 3 of reaction sequence 1.
(4) (2S,4S)-4-Hydroxy-2,3,4,5-tetrahydrodipicolinate => 2,3,4,5-Tetrahydrodipicolinate. Reaction R04198 (dapB), as in step 4 of reaction sequence 1. Alternatively: Reaction R04199 (dapB), as in step 4 of reaction sequence 1.
(5) 2,3,4,5-Tetrahydrodipicolinate => N-Succinyl-2-L-amino-6-oxoheptanedioate. Succinyl-CoA + 2,3,4,5-Tetrahydrodipicolinate + H2O <=> CoA + N-Succinyl-2-L-amino-6-oxoheptanedioate (R04365, EC 2.3.1.117). Catalysed by 2,3,4,5-tetrahydropyridine-2,6-dicarboxylate N-succinyltransferase: NWE55_12615.
(6) N-Succinyl-2-L-amino-6-oxoheptanedioate <=> N-Succinyl-LL-2,6-diaminoheptanedioate. N-Succinyl-LL-2,6-diaminoheptanedioate + 2-Oxoglutarate <=> N-Succinyl-2-L-amino-6-oxoheptanedioate + L-Glutamate (R04475, EC 2.6.1.17). Catalysed by acetylornithine/N-succinyldiaminopimelate aminotransferase: NWE55_07585, NWE55_12260.
(7) N-Succinyl-LL-2,6-diaminoheptanedioate => LL-2,6-Diaminoheptanedioate. Reaction R02734. No gene is listed for this step.
(8) LL-2,6-Diaminoheptanedioate <=> meso-2,6-Diaminoheptanedioate (R02735, EC 5.1.1.7). Catalysed by diaminopimelate epimerase: dapF (NWE55_12370).
(9) meso-2,6-Diaminoheptanedioate => L-Lysine. Reaction R00451 (lysA), as in step 7 of reaction sequence 1.

## Further reactions
meso-2,6-Diaminoheptanedioate => UDP-N-acetylmuramoyl-L-alanyl-gamma-D-glutamyl-meso-2,6-diaminopimelate. ATP + UDP-N-acetylmuramoyl-L-alanyl-D-glutamate + meso-2,6-Diaminoheptanedioate <=> ADP + Orthophosphate + UDP-N-acetylmuramoyl-L-alanyl-gamma-D-glutamyl-meso-2,6-diaminopimelate (R02788, EC 6.3.2.13). Catalysed by UDP-N-acetylmuramoyl-L-alanyl-D-glutamate--2,6-diaminopimelate ligase: NWE55_05770.
UDP-N-acetylmuramoyl-L-alanyl-gamma-D-glutamyl-meso-2,6-diaminopimelate => UDP-N-acetylmuramoyl-L-alanyl-D-glutamyl-6-carboxy-L-lysyl-D-alanyl-D-alanine. ATP + UDP-N-acetylmuramoyl-L-alanyl-gamma-D-glutamyl-meso-2,6-diaminopimelate + D-Alanyl-D-alanine <=> ADP + Orthophosphate + UDP-N-acetylmuramoyl-L-alanyl-D-glutamyl-6-carboxy-L-lysyl-D-alanyl-D-alanine (R04617, EC 6.3.2.10). Catalysed by Alr-MurF fusion protein: NWE55_08630; UDP-N-acetylmuramoyl-tripeptide--D-alanyl-D-alanine ligase: murF (NWE55_03960).
L-Homoserine <=> L-Aspartate 4-semialdehyde. L-Homoserine + NAD+ <=> L-Aspartate 4-semialdehyde + NADH + H+ (R01773, EC 1.1.1.3). Catalysed by bifunctional aspartokinase / homoserine dehydrogenase 1: thrA.
L-Homoserine <=> L-Aspartate 4-semialdehyde. L-Homoserine + NADP+ <=> L-Aspartate 4-semialdehyde + NADPH + H+ (R01775, EC 1.1.1.3). Catalysed by bifunctional aspartokinase / homoserine dehydrogenase 1: thrA.

Name of this pathway: Lysine biosynthesis - Myroides albus
KEGG pathway mals00300
Class: Metabolism > Amino acid metabolism

## Modules complete in this genome
Lysine biosynthesis, DAP dehydrogenase pathway, aspartate => lysine (M00526)
